Gluconeogenesis in Peterkaempfera bronchialis

Class: Carbohydrate biosynthesis. Proteins placed by automatic annotation (unreviewed entries).

Member: phosphoenolpyruvate carboxykinase (GTP) (EC 4.1.1.32). Genes: pckG (C7M71_019200, A0A345SZR8)
  oxaloacetate + GTP = phosphoenolpyruvate + GDP + CO2 [RHEA:10388]
Member: fructose-bisphosphatase (EC 3.1.3.11). Genes: glpX (C7M71_019335, A0A345SZU0)
  beta-D-fructose 1,6-bisphosphate + H2O = beta-D-fructose 6-phosphate + phosphate [RHEA:11064]
Member: glucose-6-phosphate isomerase (EC 5.3.1.9). Genes: pgi (C7M71_023480, A0A345T1R7)
  alpha-D-glucose 6-phosphate = beta-D-fructose 6-phosphate [RHEA:11816]
Member: triose-phosphate isomerase (EC 5.3.1.1). Genes: tpiA (C7M71_023460, A0A345T1R3)
  D-glyceraldehyde 3-phosphate = dihydroxyacetone phosphate [RHEA:18585]
